A KEGG organism pathway
Organism: Comamonas flocculans (Prokaryotes > Bacteria > Betaproteobacteria > Comamonas)
Genes are placed on KEGG's reference pathway by orthology. The organism may not use every step.

## Interactions and regulation (reference wiring, genes placed by orthology)
* Key: -> activation, -| inhibition, => induced expression, =| repressed expression, --- binding, -+- dissociation, ..> indirect effect, -/- lost interaction, ... state change.
* beta-Lactam antibiotics -| FOZ74_11915 [mrcA]; mrdA; FOZ74_10060 [ftsI]; the complex of FOZ74_03360 [acrB] group (FOZ74_03360 [acrB], FOZ74_05065 [acrB], FOZ74_06655 [acrB], FOZ74_13550 [acrB]) + FOZ74_03355 [acrA] group (FOZ74_03355 [acrA], FOZ74_05060 [acrA], FOZ74_06650 [acrA], FOZ74_13555 [acrA]) + FOZ74_03365 [tolC] group (FOZ74_03365 [tolC], FOZ74_14525 [tolC], FOZ74_00535 [oprM], FOZ74_05070 [oprM])
* beta-Lactam antibiotics -> FOZ74_08220 [ampG] (indirect effect)
* FOZ74_08220 [ampG] -> nagZ (indirect effect)

## Genes
* FOZ74_08220: AmpG family muropeptide MFS transporter [K08218]
* nagZ (FOZ74_03480): beta-N-acetylhexosaminidase [K01207; EC 3.2.1.52]
* FOZ74_03355: efflux RND transporter periplasmic adaptor subunit [K03585]
* FOZ74_05060: efflux RND transporter periplasmic adaptor subunit [K03585]
* FOZ74_06650: efflux RND transporter periplasmic adaptor subunit [K03585]
* FOZ74_13555: efflux RND transporter periplasmic adaptor subunit [K03585]
* FOZ74_03360: efflux RND transporter permease subunit [K18138]
* FOZ74_05065: efflux RND transporter permease subunit [K18138]
* FOZ74_06655: efflux RND transporter permease subunit [K18138]
* FOZ74_13550: efflux RND transporter permease subunit [K18138]
* FOZ74_00535: efflux transporter outer membrane subunit [K18139]
* FOZ74_05070: efflux transporter outer membrane subunit [K18139]
* FOZ74_03365: transporter [K12340]
* FOZ74_14525: TolC family protein [K12340]
* FOZ74_11915: penicillin-binding protein 1A [K05366; EC 2.4.99.28, 3.4.16.4]
* mrdA (FOZ74_08580): penicillin-binding protein 2 [K05515; EC 3.4.16.4]
* FOZ74_10060: penicillin-binding protein 2 [K03587; EC 3.4.16.4]

This pathway is beta-Lactam resistance - Comamonas flocculans.
KEGG pathway cof01501
Class: Human Diseases > Drug resistance: antimicrobial

The beta-lactam antibiotics are the most widely used group of antibiotics, which exert their effect by interfering with the structural crosslinking of peptidoglycans in bacterial cell walls. Over the past decades, a rapid increase in the number of beta-lactam-resistant clinical isolates is observed. Bacterial resistance to beta-lactam antibiotics can be achieved by any of the following strategies: producing inactivating enzymes called beta-lactamases, altering the beta-lactam targets of penicillin-binding proteins (PBPs), reducing transport of beta-lactams into the periplasmic space via changes in porins, and using the mechanisms for exclusion of beta-lactams by way of efflux pumps. Resistance may result from intrinsic properties of organisms, through gene mutations, and through plasmid- and transposon-specified genes.
